Riboflavin/FAD biosynthesis in Mycolicibacillus koreensis JCM 19956

Genome GCF_010731835.1 (Actinomycetota); 9 of 12 orthologous groups present.

- ribA, GTP cyclohydrolase II (COG0807; EC 3.5.4.25): G6N11_RS05275 (WP_069391962.1, 424 aa)
  GTP + 4 H2O = 2,5-diamino-6-hydroxy-4-(5-phosphoribosylamino)-pyrimidine + formate + 2 phosphate + 3 H(+)
- ArfB, 2-amino-5-formylamino-6-ribosylaminopyrimidin-4-one 5'-monophosphate deformylase (COG1402; EC 3.5.1.102): G6N11_RS11490 (WP_234793937.1, 237 aa)
  2-amino-5-formylamino-6-(5-phospho-D-ribosylamino)pyrimidin-4(3H)-one + H2O = 2,5-diamino-6-(1-D-ribosylamino)pyrimidin-4(3H)-one 5'-phosphate + formate + H(+)
- RibD1, Diaminohydroxyphosphoribosylaminopyrimidine deaminase (COG0117; EC 3.5.4.26): G6N11_RS05300 (WP_069391957.1, 337 aa)
  2,5-diamino-6-hydroxy-4-(5-phosphoribosylamino)-pyrimidine + H2O + H(+) = 5-amino-6-(5-phospho-D-ribosylamino)uracil + NH4(+)
- RibD2, 5-amino-6-(5-phosphoribosylamino)uracil reductase (COG1985; EC 1.1.1.193): G6N11_RS05300 (WP_069391957.1, 337 aa), G6N11_RS07580 (WP_069392898.1, 266 aa)
  5-amino-6-(5-phospho-D-ribitylamino)uracil + NADP(+) = 5-amino-6-(5-phospho-D-ribosylamino)uracil + NADPH + H(+)
- RibB, 3,4-dihydroxy-2-butanone 4-phosphate synthase (COG0108; EC 4.1.99.12): G6N11_RS05275 (WP_069391962.1, 424 aa)
  D-ribulose 5-phosphate = (2S)-2-hydroxy-3-oxobutyl phosphate + formate + H(+)
- RibE, 6,7-dimethyl-8-ribityllumazine synthase (COG0054; EC 2.5.1.78): G6N11_RS05270 (WP_069391963.1, 160 aa)
  (2S)-2-hydroxy-3-oxobutyl phosphate + 5-amino-6-(D-ribitylamino)uracil = 6,7-dimethyl-8-(1-D-ribityl)lumazine + phosphate + 2 H2O + H(+)
- RibC, Riboflavin synthase (COG0307; EC 2.5.1.9): G6N11_RS05285 (WP_069391960.1, 201 aa)
  2 6,7-dimethyl-8-(1-D-ribityl)lumazine + H(+) = 5-amino-6-(D-ribitylamino)uracil + riboflavin
- RifK, Archaeal riboflavin kinase (COG1339; EC 2.7.1.161): G6N11_RS07195 (WP_163797121.1, 111 aa)
  riboflavin + CTP = CDP + FMN + H(+)
- RibF1, FAD synthase (COG0196; EC 2.7.7.2): G6N11_RS08090 (WP_085302242.1, 324 aa)
  FMN + ATP + H(+) = FAD + diphosphate
Not found in this genome: gch3 (COG2429), RibCA (COG1731), RibL (COG0615)
